# Valine, leucine and isoleucine biosynthesis - Aquiluna sp. KACHI24
KEGG pathway aqk00290
Organism: Aquiluna sp. KACHI24 (Prokaryotes > Bacteria > Actinomycetota > Aquiluna)
Derived from the reference map by orthology, which does not show that the pathway is active here.
Only part of this genome's gene assignments is listed here.
Class: Metabolism > Amino acid metabolism

[Valine/isoleucine biosynthesis, pyruvate => valine / 2-oxobutanoate => isoleucine (module M00019, complete in this genome)]
1) Pyruvate => (S)-2-Acetolactate. Reaction R00226.
2) (S)-2-Acetolactate <=> 3-Hydroxy-3-methyl-2-oxobutanoic acid (R05071, EC 1.1.1.86). Catalysed by ketol-acid reductoisomerase: ilvC (AKACHI_03210).
3) 3-Hydroxy-3-methyl-2-oxobutanoic acid <=> (R)-2,3-Dihydroxy-3-methylbutanoate. (R)-2,3-Dihydroxy-3-methylbutanoate + NADP+ <=> 3-Hydroxy-3-methyl-2-oxobutanoic acid + NADPH + H+ (R04440, EC 1.1.1.86). Catalysed by ketol-acid reductoisomerase: ilvC.
- Alternative to steps 2-3: (S)-2-Acetolactate => (R)-2,3-Dihydroxy-3-methylbutanoate. (R)-2,3-Dihydroxy-3-methylbutanoate + NADP+ <=> (S)-2-Acetolactate + NADPH + H+ (R04439, EC 1.1.1.86). Catalysed by ketol-acid reductoisomerase: ilvC.
4) (R)-2,3-Dihydroxy-3-methylbutanoate => 3-Methyl-2-oxobutanoic acid. (R)-2,3-Dihydroxy-3-methylbutanoate <=> 3-Methyl-2-oxobutanoic acid + H2O (R04441, EC 4.2.1.9). Catalysed by dihydroxy-acid dehydratase: ilvD (AKACHI_03180).
5) 3-Methyl-2-oxobutanoic acid => L-Valine. L-Valine + 2-Oxoglutarate <=> 3-Methyl-2-oxobutanoic acid + L-Glutamate (R01214, EC 2.6.1.42). Catalysed by branched-chain amino acid aminotransferase: ilvE (AKACHI_03300).
6) New starting compound: 2-Oxobutanoate => (S)-2-Aceto-2-hydroxybutanoate. Reaction R08648.
7) (S)-2-Aceto-2-hydroxybutanoate <=> (R)-3-Hydroxy-3-methyl-2-oxopentanoate (R05069, EC 1.1.1.86). Catalysed by ketol-acid reductoisomerase: ilvC.
8) (R)-3-Hydroxy-3-methyl-2-oxopentanoate <=> (R)-2,3-Dihydroxy-3-methylpentanoate. (R)-2,3-Dihydroxy-3-methylpentanoate + NADP+ <=> (R)-3-Hydroxy-3-methyl-2-oxopentanoate + NADPH + H+ (R05068, EC 1.1.1.86). Catalysed by ketol-acid reductoisomerase: ilvC.
9) (R)-2,3-Dihydroxy-3-methylpentanoate => (S)-3-Methyl-2-oxopentanoic acid. (R)-2,3-Dihydroxy-3-methylpentanoate <=> (S)-3-Methyl-2-oxopentanoic acid + H2O (R05070, EC 4.2.1.9). Catalysed by dihydroxy-acid dehydratase: ilvD.
10) (S)-3-Methyl-2-oxopentanoic acid => L-Isoleucine. L-Isoleucine + 2-Oxoglutarate <=> (S)-3-Methyl-2-oxopentanoic acid + L-Glutamate (R02199, EC 2.6.1.42). Catalysed by branched-chain amino acid aminotransferase: ilvE.

[Leucine biosynthesis, 2-oxoisovalerate => 2-oxoisocaproate (module M00432, complete in this genome)]
1) 3-Methyl-2-oxobutanoic acid + Acetyl-CoA => alpha-Isopropylmalate. alpha-Isopropylmalate + CoA <=> Acetyl-CoA + 3-Methyl-2-oxobutanoic acid + H2O (R01213, EC 2.3.3.13). Catalysed by 2-isopropylmalate synthase: leuA (AKACHI_07340).
2) alpha-Isopropylmalate <=> (2R,3S)-3-Isopropylmalate. alpha-Isopropylmalate <=> 2-Isopropylmaleate + H2O (R03968, EC 4.2.1.33). Catalysed by 3-isopropylmalate/(R)-2-methylmalate dehydratase large subunit: leuC (AKACHI_03370); 3-isopropylmalate/(R)-2-methylmalate dehydratase small subunit: leuD (AKACHI_03380). Then: (2R,3S)-3-Isopropylmalate <=> 2-Isopropylmaleate + H2O (R04001, EC 4.2.1.33). Catalysed by 3-isopropylmalate/(R)-2-methylmalate dehydratase large subunit: leuC; 3-isopropylmalate/(R)-2-methylmalate dehydratase small subunit: leuD.
3) (2R,3S)-3-Isopropylmalate => 4-Methyl-2-oxopentanoate. (2R,3S)-3-Isopropylmalate + NAD+ <=> (2S)-2-Isopropyl-3-oxosuccinate + NADH + H+ (R04426, EC 1.1.1.85). Catalysed by 3-isopropylmalate dehydrogenase: leuB (AKACHI_03290). Then: 4-Methyl-2-oxopentanoate + CO2 <=> (2S)-2-Isopropyl-3-oxosuccinate (R01652). Non-enzymatic.

[Isoleucine biosynthesis, pyruvate => 2-oxobutanoate (module M00535, partly present)]
1) Pyruvate => (R)-2-Methylmalate. Reaction R07399.
2) (R)-2-Methylmalate => 2-Methylmaleate. (R)-2-Methylmalate <=> 2-Methylmaleate + H2O (R03896, EC 4.2.1.35). Catalysed by 3-isopropylmalate/(R)-2-methylmalate dehydratase large subunit: leuC; 3-isopropylmalate/(R)-2-methylmalate dehydratase small subunit: leuD.
3) 2-Methylmaleate => D-erythro-3-Methylmalate. 2-Methylmaleate + H2O <=> D-erythro-3-Methylmalate (R03898, EC 4.2.1.35). Catalysed by 3-isopropylmalate/(R)-2-methylmalate dehydratase large subunit: leuC; 3-isopropylmalate/(R)-2-methylmalate dehydratase small subunit: leuD.
4) D-erythro-3-Methylmalate => 2-Oxobutanoate. 2-Oxobutanoate + CO2 + NADH + H+ <=> D-erythro-3-Methylmalate + NAD+ (R00994, EC 1.1.1.85). Catalysed by 3-isopropylmalate dehydrogenase: leuB.

[Further reactions]
- L-Leucine <=> 4-Methyl-2-oxopentanoate. L-Leucine + 2-Oxoglutarate <=> 4-Methyl-2-oxopentanoate + L-Glutamate (R01090, EC 2.6.1.42). Catalysed by branched-chain amino acid aminotransferase: ilvE.

[Modules complete in this genome]
- Valine/isoleucine biosynthesis, pyruvate => valine / 2-oxobutanoate => isoleucine (M00019)
- Isoleucine biosynthesis, threonine => 2-oxobutanoate => isoleucine (M00570)
- Leucine biosynthesis, 2-oxoisovalerate => 2-oxoisocaproate (M00432)
